# External stimuli response > biotic stress > pathogen effector > ETI (effector-triggered immunity) network > SOBER/TIPSY suppressor

Organism: Ostreococcus lucimarinus
Source: MapMan bin assignment (Mercator4 X4, Ensembl Plants 39)

Genes assigned to this bin (1):
- OSTLU_32853 (hypothetical protein)

Identifier: 26.6.2.2.7
Parent bin: External stimuli response > biotic stress > pathogen effector > ETI (effector-triggered immunity) network
